Xylene degradation - Frankia casuarinae
KEGG pathway fra00622
Organism: Frankia casuarinae (Prokaryotes > Bacteria > Actinomycetota > Frankia)
The steps and any description are KEGG's general ones. This genome's genes are matched to them by orthology.
Class: Metabolism > Xenobiotics biodegradation and metabolism

## Reactions
* 4-Methylcatechol => 2-Hydroxy-5-methyl-cis,cis-muconic semialdehyde. 4-Methylcatechol + Oxygen <=> 2-Hydroxy-5-methyl-cis,cis-muconic semialdehyde (R05295, EC 1.13.11.2). Catalysed by catechol 2,3-dioxygenase: Francci3_0805.
* 2,3-Dihydroxytoluene => 2-Hydroxy-6-keto-2,4-heptadienoate. 2,3-Dihydroxytoluene + Oxygen <=> 2-Hydroxy-6-keto-2,4-heptadienoate (R04089, EC 1.13.11.2). Catalysed by catechol 2,3-dioxygenase: Francci3_0805.
